EMBL GEMs Niastella populi 208: Glycolysis / Gluconeogenesis
Organism: Niastella populi 208
23 reactions and 33 genes.
The model file names no subsystems; reactions are grouped by the subsystem or pathway that their identifiers have in BiGG, VMH, KEGG or MetaCyc, so a group may be only a fragment of its pathway.

- Ethanol + NADP+ <=> Acetaldehyde + H+ + NADPH in the cytosol. Alcohol dehydrogenase (ethanol, NADP) (EC 1.1.1.1, 1.1.1.184, 1.1.1.2), encoded by WP_081169138.1.
- D-Glycerate 2-phosphate <=> H2O + Phosphoenolpyruvate in the cytosol. Enolase (EC 4.2.1.11), encoded by WP_081159811.1.
- ADP + H+ + Phosphoenolpyruvate => ATP + Pyruvate in the cytosol. Pyruvate kinase (EC 2.7.1.40), encoded by WP_081166260.1 or WP_081168967.1.
- CoA + Pyruvate + 2 Oxidized ferredoxin => Acetyl-CoA + CO2 + H+ + 2 Reduced ferredoxin in the cytosol. Pyruvate-ferredoxin oxidoreductase (EC 1.2.7.1, 1.2.7.11), no gene assigned.
- ATP + H2O + Pyruvate => AMP + 2 H+ + Phosphoenolpyruvate + Phosphate in the cytosol. Phosphoenolpyruvate synthase (EC 2.7.9.2), encoded by WP_081163616.1 or WP_081164725.1.
- D-Glucose 1-phosphate + H2O => D-Glucose + Phosphate in the periplasm. Glucose-1-phosphatase (EC 3.1.3.10), encoded by WP_081164365.1.
- GTP + Oxaloacetate => CO2 + GDP + Phosphoenolpyruvate in the cytosol. PEPCK re (EC 4.1.1.32), encoded by WP_081161259.1.
- D-Glycerate 2-phosphate <=> 3-Phospho-D-glycerate in the cytosol. Phosphoglycerate mutase (EC 5.4.2.12), encoded by WP_081167659.1 or WP_081169601.1 or WP_081170561.1.
- 3-Phospho-D-glycerate + ATP <=> 3-Phospho-D-glyceroyl phosphate + ADP in the cytosol. Phosphoglycerate kinase (EC 2.7.2.3), encoded by WP_081171721.1.
- Glyceraldehyde 3-phosphate + NAD+ + Phosphate <=> 3-Phospho-D-glyceroyl phosphate + H+ + NADH in the cytosol. Glyceraldehyde-3-phosphate dehydrogenase (EC 1.2.1.59), encoded by WP_081163330.1 or WP_081171720.1.
- 3-Phospho-D-glyceroyl phosphate + H+ + NADPH => Glyceraldehyde 3-phosphate + NADP+ + Phosphate in the cytosol. Glyceraldehyde-3-phosphate dehydrogenase (NAD(P)+) (phosphorylating) (EC 1.2.1.59), encoded by WP_081163330.1.
- D-Fructose 1,6-bisphosphate <=> Dihydroxyacetone phosphate + Glyceraldehyde 3-phosphate in the cytosol. Fructose-bisphosphate aldolase (EC 4.1.2.13), encoded by WP_081164282.1 or WP_081164284.1.
- Dihydroxyacetone phosphate <=> Glyceraldehyde 3-phosphate in the cytosol. Triose-phosphate isomerase (EC 5.3.1.1), encoded by WP_081164382.1 or WP_081171721.1.
- D-Fructose 1,6-bisphosphate + H2O => D-Fructose 6-phosphate + Phosphate in the cytosol. Fructose-bisphosphatase (EC 3.1.3.11), encoded by WP_081164333.1.
- ATP + D-Fructose 6-phosphate => ADP + D-Fructose 1,6-bisphosphate + H+ in the cytosol. Phosphofructokinase (EC 2.7.1.11), encoded by WP_081168966.1 or WP_081171191.1.
- D-Glucose 6-phosphate <=> D-Fructose 6-phosphate in the cytosol. Glucose-6-phosphate isomerase (EC 5.3.1.9), encoded by WP_081163256.1.
- D-Glucose 6-phosphate + H2O => D-Glucose + Phosphate in the cytosol. Glucose-6-phosphate phosphatase (EC 3.1.3.9), encoded by WP_081159333.1.
- ATP + D-Glucose => ADP + D-Glucose 6-phosphate + H+ in the cytosol. Hexokinase (D-glucose:ATP) (EC 2.7.1.2), encoded by WP_081163503.1 or WP_081164439.1 or WP_081165869.1.
- Glycogen => Branching glycogen in the cytosol. 1,4-alpha-glucan branching enzyme (glycogen -> bglycogen) (EC 2.4.1.18), encoded by WP_081164087.1 or WP_081164343.1.
- Branching glycogen => Glycogen in the cytosol. Glycogen debranching enzyme (bglycogen -> glycogen) (EC 2.4.1.18), encoded by WP_081164043.1.
- Glycogen + Phosphate => D-Glucose 1-phosphate in the cytosol. Glycogen phosphorylase, encoded by WP_081163892.1 or WP_081164343.1 or WP_081170263.1.
- ATP + D-Glucose 1-phosphate + H+ => ADPglucose + Diphosphate in the cytosol. Glucose-1-phosphate adenylyltransferase (EC 2.7.7.27), encoded by WP_081164365.1.
- ADPglucose => ADP + Glycogen + H+ in the cytosol. Glycogen synthase (ADPGlc) (EC 2.4.1.21), encoded by WP_081158868.1 or WP_081164366.1 or WP_081170820.1.

Genes: WP_081169138.1, WP_081159811.1, WP_081164282.1, WP_081164284.1, WP_081164333.1, WP_081164365.1, WP_081159333.1, WP_081163330.1, WP_081171720.1, WP_081164087.1, WP_081164343.1, WP_081163892.1, WP_081170263.1, WP_081158868.1, WP_081164366.1, WP_081170820.1, WP_081164043.1, WP_081163503.1, WP_081164439.1, WP_081165869.1, WP_081161259.1, WP_081168966.1, WP_081171191.1, WP_081163256.1, WP_081171721.1, WP_081167659.1, WP_081169601.1, WP_081170561.1, WP_081163616.1, WP_081164725.1, WP_081166260.1, WP_081168967.1, WP_081164382.1